# Cationic antimicrobial peptide (CAMP) resistance - Mycolicibacterium moriokaense
KEGG pathway mmor01503
Organism: Mycolicibacterium moriokaense (Prokaryotes > Bacteria > Actinomycetota > Mycolicibacterium)
Genes are placed on KEGG's reference pathway by orthology. The organism may not use every step.
Class: Human Diseases > Drug resistance: antimicrobial

## Genes
  MMOR_04440: N-acetylmuramoyl-L-alanine amidase [K01448; EC 3.5.1.28]
  MMOR_08930: N-acetylmuramoyl-L-alanine amidase [K01448; EC 3.5.1.28]
  MMOR_08860: trypsin [K04771; EC 3.4.21.107]
  htrA (MMOR_20970): serine protease HtrA [K04771; EC 3.4.21.107]
  ppiA (MMOR_04640): peptidyl-prolyl cis-trans isomerase [K03767; EC 5.2.1.8]
